Pathway: Glycine, serine and threonine metabolism - Methanospirillum hungatei
KEGG pathway mhu00260
Organism: Methanospirillum hungatei (Prokaryotes > Archaea > Methanobacteriota > Methanospirillum)
Projected from a reference pathway through KEGG orthologs, so not all of it need apply to this organism.
Class: Metabolism > Amino acid metabolism

## Threonine biosynthesis, aspartate => homoserine => threonine (module M00018, partly present)
(1) L-Aspartate => 4-Phospho-L-aspartate. ATP + L-Aspartate <=> ADP + 4-Phospho-L-aspartate (R00480, EC 2.7.2.4). Catalysed by aspartate kinase: Mhun_3054.
(2) 4-Phospho-L-aspartate => L-Aspartate 4-semialdehyde. L-Aspartate 4-semialdehyde + Orthophosphate + NADP+ <=> 4-Phospho-L-aspartate + NADPH + H+ (R02291, EC 1.2.1.11). Catalysed by aspartate-semialdehyde dehydrogenase: Mhun_1495.
(3) L-Aspartate 4-semialdehyde <=> L-Homoserine. L-Homoserine + NAD+ <=> L-Aspartate 4-semialdehyde + NADH + H+ (R01773, EC 1.1.1.3). Catalysed by homoserine dehydrogenase: Mhun_2292. Alternatively: L-Homoserine + NADP+ <=> L-Aspartate 4-semialdehyde + NADPH + H+ (R01775, EC 1.1.1.3). Catalysed by homoserine dehydrogenase: Mhun_2292.
(4) L-Homoserine => O-Phospho-L-homoserine. Reaction R01771. No gene is listed for this step.
(5) O-Phospho-L-homoserine => L-Threonine. O-Phospho-L-homoserine + H2O <=> L-Threonine + Orthophosphate (R01466, EC 4.2.3.1). Catalysed by threonine synthase: Mhun_1619.

## Further reactions
- Glycine <=> L-Serine. 5,10-Methylenetetrahydrofolate + Glycine + H2O <=> Tetrahydrofolate + L-Serine (R00945, EC 2.1.2.1). Catalysed by glycine hydroxymethyltransferase: Mhun_0023.
- L-Serine => Pyruvate. L-Serine <=> Pyruvate + Ammonia (R00220, EC 4.3.1.19). Catalysed by threonine dehydratase: Mhun_1939.
- 3-Phospho-D-glycerate <=> 3-Phosphonooxypyruvate. 3-Phospho-D-glycerate + NAD+ <=> 3-Phosphonooxypyruvate + NADH + H+ (R01513, EC 1.1.1.95). Catalysed by D-3-phosphoglycerate dehydrogenase / 2-oxoglutarate reductase: Mhun_3063.
- Betaine aldehyde => Betaine. Betaine aldehyde + NAD+ + H2O <=> Betaine + NADH + 2 H+ (R02565, EC 1.2.1.8). Catalysed by betaine-aldehyde dehydrogenase: Mhun_1783.
- Betaine aldehyde => Betaine. Betaine aldehyde + NADP+ + H2O <=> Betaine + NADPH + 2 H+ (R02566, EC 1.2.1.8). Catalysed by betaine-aldehyde dehydrogenase: Mhun_1783.
- Dihydrolipoylprotein => Lipoylprotein. Dihydrolipoylprotein + NAD+ <=> Lipoylprotein + NADH + H+ (R03815, EC 1.8.1.4). Catalysed by dihydrolipoyl dehydrogenase: Mhun_2635.
- L-Threonine => 2-Oxobutanoate. L-Threonine <=> 2-Oxobutanoate + Ammonia (R00996, EC 4.3.1.19). Catalysed by threonine dehydratase: Mhun_1939.
- L-Serine => L-Tryptophan. L-Serine + Indoleglycerol phosphate <=> L-Tryptophan + D-Glyceraldehyde 3-phosphate + H2O (R02722, EC 4.2.1.20). Catalysed by tryptophan synthase alpha chain: Mhun_1791; tryptophan synthase beta chain: Mhun_1790; tryptophan synthase beta chain: Mhun_0558.
- 2-Phospho-D-glycerate <=> 3-Phospho-D-glycerate (R01518, EC 5.4.2.11, 5.4.2.12). Catalysed by 2,3-bisphosphoglycerate-dependent phosphoglycerate mutase: Mhun_2324; 2,3-bisphosphoglycerate-independent phosphoglycerate mutase: Mhun_0447.
